Protein export - Arcobacter nitrofigilis
KEGG pathway ant03060
Organism: Arcobacter nitrofigilis (Prokaryotes > Bacteria > Campylobacterota > Arcobacter)
Projected from a reference pathway through KEGG orthologs, so not all of it need apply to this organism.
Class: Genetic Information Processing > Folding, sorting and degradation

The protein export is the active transport of proteins from the cytoplasm to the exterior of the cell, or to the periplasmic compartment in Gram-negative bacteria. The sec dependent pathway is the general protein export system that transports newly synthesized proteins into or across the cell membrane. The translocation channel is formed from a conserved trimeric membrane protein complex, called the Sec61/SecY complex. The twin-arginine translocation (Tat) pathway is another protein transport system that transports folded proteins in bacteria, archaea, and chloroplasts. Many Tat systems comprise three functionally different membrane proteins, TatA, TatB, and TatC, but TatA and TatE seem to have overlapping functions, with TatA having by far the more important role.

## Genes
Arnit_1122: preprotein translocase, SecY subunit [K03076]
Arnit_2623: preprotein translocase, SecE subunit [K03073]
Arnit_3053: preprotein translocase, SecG subunit [K03075]
Arnit_0652: protein-export membrane protein SecD [K03072]
Arnit_0653: protein-export membrane protein SecF [K03074]
Arnit_0651: preprotein translocase, YajC subunit [K03210]
Arnit_2370: membrane protein insertase, YidC/Oxa1 family [K03217]
Arnit_1917: preprotein translocase, SecA subunit [K03070; EC 7.4.2.8]
Arnit_2512: signal recognition particle protein [K03106; EC 3.6.5.4]
Arnit_R0001: SRP_RNA [K01983]
Arnit_2095: signal recognition particle-docking protein FtsY [K03110]
Arnit_0417: twin-arginine translocation protein, TatA/E family subunit [K03116]
Arnit_1880: twin-arginine translocation protein, TatB subunit [K03117]
Arnit_1881: Sec-independent protein translocase, TatC subunit [K03118]
Arnit_0895: signal peptidase I [K03100; EC 3.4.21.89]
Arnit_0908: signal peptidase I [K03100; EC 3.4.21.89]
Arnit_0300: lipoprotein signal peptidase [K03101; EC 3.4.23.36]
